5-phospho-alpha-D-ribose 1-diphosphate biosynthesis in Acidovorax temperans

Class: Metabolic intermediate biosynthesis. Proteins placed by automatic annotation (unreviewed entries).

Sub-pathway: 5-phospho-alpha-D-ribose 1-diphosphate from D-ribose 5-phosphate (route I)
Step 1 of 1: ribose-phosphate diphosphokinase (EC 2.7.6.1). Genes: prs (RP29_13990, A0A0D7K7D7)
  D-ribose 5-phosphate + ATP = 5-phospho-alpha-D-ribose 1-diphosphate + AMP + H(+) [RHEA:15609]

Sub-pathway: 5-phospho-alpha-D-ribose 1-diphosphate from D-ribose 5-phosphate (route II)
Step 3 of 3: ribose 1,5-bisphosphate phosphokinase (EC 2.7.4.23). Genes: phnN (RP29_02485, A0A0D7KCB4)
  alpha-D-ribose 1,5-bisphosphate + ATP = 5-phospho-alpha-D-ribose 1-diphosphate + ADP [RHEA:20109]
